A KEGG organism pathway
Organism: Mustela nigripes (black-footed ferret) (Eukaryotes > Animals > Mammals > Carnivora) (part 1 of 2)
Derived from the reference map by orthology, which does not show that the pathway is active here.

## Interactions and regulation (reference wiring, genes placed by orthology)
  Testosterone activates 132007525 [AR].
  Dihydrotestosterone activates 132007525 [AR].
  The complex of 132007525 [AR] + HSP90AA1 group (HSP90AA1, HSP90AB1, HSP90B1, 132013588 [HSP90A], 132023924 [HSP90A]) activates 132007525 [AR].
  Progesterone/Flutamide/Estradiol-17beta activates 132007525 [AR].
  Cholesterol binds SHH.
  SHH inhibits PTCH1.
  PTCH1 inhibits SMO.
  SMO activates SUFU.
  SUFU has lost its interaction with GLI1/GLI2/GLI3.
  GLI1/GLI2/GLI3 induces expression of BMP2/BMP4/132008118 [BMP2], GLI1, WNT1 group (WNT1, WNT2B, WNT2, WNT3, WNT3A, WNT4, WNT5A, WNT5B, WNT6, WNT7A, WNT7B, WNT9B, WNT9A, WNT10A, WNT10B, WNT11, WNT16), HHIP and PTCH1/PTCH2.
  JAG1/JAG2 activates NOTCH1 group (NOTCH1, NOTCH2, NOTCH3, NOTCH4).
  NOTCH1 group induces expression of ERBB2, HES1/HES5, HEYL/HEY1/HEY2 and FLT4.
  DLL4/DLL3/DLL1 activates NOTCH1 group.
  Fumarate inhibits EGLN3/EGLN2/EGLN1.
  EGLN3/EGLN2/EGLN1 has lost its interaction with HIF1A/EPAS1.
  HIF1A/EPAS1 induces expression of SLC2A1, VEGFA group (VEGFA, VEGFB, PGF, VEGFC, VEGFD), PDGFB, TGFB1/TGFB2/TGFB3 and TGFA.
  HIF1A/EPAS1 binds ARNT/ARNT2 and EP300/CREBBP.
  The complex of ELOB + ELOC + VHL + CUL2 + RBX1 has lost its interaction with HIF1A/EPAS1.
  Acrolein inhibits KEAP1.
  KEAP1 inhibits NFE2L2.
  NFE2L2 induces expression of HMOX1, NQO1, GSTM3 group (GSTM3, MGST2, GSTO1, MGST1, GSTT2B, MGST3, 132001265 [GST], 132001266 [GST], 132008732 [GST], 132016759 [GST], 132017968 [GST], 132017970 [GST], 132018624 [GST], 132018625 [GST], 132023380 [GST], 132023861 [GST], 132023862 [GST], 132023863 [GST], 132017791 [GSTP], 132017797 [GSTP]) and TXNRD3/TXNRD1/TXNRD2.
  4-Hydroxynonenal inhibits KEAP1.
  Superoxide inhibits KEAP1.
  Hydrogen peroxide inhibits KEAP1.
  Hydroperoxyl radical inhibits KEAP1.
  Hydroxyl radical inhibits KEAP1.
  FASLG activates FAS.
  FAS activates FADD.
  FADD activates CASP8.
  CASP8 activates BID.
  BID acts indirectly on 132013022 [CYC]/132015876 [CYC].
  132013022 [CYC]/132015876 [CYC] activates CASP9.
  132013022 [CYC]/132015876 [CYC] binds APAF1.
  CASP9 activates CASP3/CASP7.
  TGFB1/TGFB2/TGFB3 activates the complex of TGFBR1 + TGFBR2.
  The complex of TGFBR1 + TGFBR2 has lost its interaction with SMAD2/SMAD3.
  SMAD2/SMAD3 binds SMAD4.
  CASP3 activates DCC.
  DCC has lost its interaction with the complex of CASP9 + APPL1.
  The complex of CASP9 + APPL1 has lost its interaction with CASP3.
  KIF7 binds SUFU.
  Nitric oxide inhibits KEAP1.
  BCL2L1 inhibits BAX and BAK1.
  BAK1 activates 132013022 [CYC]/132015876 [CYC].
  BAX activates 132013022 [CYC]/132015876 [CYC].
  PMAIP1 inhibits BCL2.
  BCL2 inhibits BAX.
  BAD inhibits BCL2.
  BBC3 inhibits BCL2.
  BCL2L11 inhibits BCL2.
  MECOM activates the complex of CTBP1/CTBP2 + HDAC1/HDAC2.
  WNT1 group activates the complex of FZD7 group (FZD7, FZD1, FZD2, FZD3, FZD4, FZD5, FZD8, FZD6, FZD10, FZD9, 132013078 [FZD9_10]) + LRP5/LRP6.
  The complex of FZD7 group + LRP5/LRP6 activates DVL1/DVL2/DVL3.
  DVL1/DVL2/DVL3 inhibits GSK3B.
  GSK3B has lost its interaction with CTNNB1.
  CTNNB1 activates TCF7 group (TCF7, TCF7L1, TCF7L2, LEF1).
  TCF7 group induces expression of BIRC5, MYC and CCND1.
  132008217 [F2]/132008408 [F2] activates F2R group (F2R, F2RL3, LPAR1, LPAR2, LPAR3, LPAR4, LPAR5, LPAR6, AGTR1) and CXCR4.
  AGT activates F2R group and CXCR4.
  FRAT1/132016662 [FRAT1] binds DVL1/DVL2/DVL3.
  RUNX1/MECOM activates the complex of CTBP1/CTBP2 + HDAC1/HDAC2.
  Prostaglandin E2 activates PTGER1 group (PTGER1, PTGER2, PTGER3, PTGER4).
  CXCL12 activates CXCR4.
  1-Acyl-sn-glycerol 3-phosphate activates F2R group and CXCR4.
  MDM2 inhibits TP53.
  TP53 has lost its interaction with CDKN1A, GADD45A/GADD45B/GADD45G, BAK1, POLK, BAX and 132008234 [DDB2]/132008429 [DDB2].
  CDKN1A inhibits the complex of CCND1/CCND2/CCND3 + CDK4/CDK6.
  The complex of CCND1/CCND2/CCND3 + CDK4/CDK6 phosphorylates RB1.
  RB1 dissociates from E2F1/E2F2/E2F3.
  COL4A2 group (COL4A2, COL4A1, COL4A6, COL4A5, COL4A4, COL4A3, LAMA2, LAMA1, LAMA5, LAMA3, LAMA4, LAMB1, LAMB2, LAMB3, LAMB4, LAMC1, LAMC2, LAMC3, FN1) activates the complex of ITGB1 + ITGA2 group (ITGA2, ITGA2B, ITGA3, ITGA6, ITGAV).
  The complex of ITGB1 + ITGA2 group activates PTK2.
  PTK2 activates PIK3CD group (PIK3CD, PIK3CB, PIK3CA, PIK3R3, PIK3R2, PIK3R1).
  PIK3CD group activates Phosphatidylinositol-3,4,5-trisphosphate.
  Phosphatidylinositol-3,4,5-trisphosphate activates AKT1/AKT2/AKT3.
  AKT1/AKT2/AKT3 inhibits GSK3B, CASP9, BAD, FOXO1, CDKN1B and CDKN1A by phosphorylation.
  AKT1/AKT2/AKT3 activates CHUK/IKBKB/IKBKG, MTOR and MDM2 by phosphorylation.
  CHUK/IKBKB/IKBKG phosphorylates NFKBIA.
  NFKBIA dissociates from NFKB1/NFKB2/RELA.
  NFKB1/NFKB2/RELA induces expression of PTGS2, NOS2, BCL2, BIRC2 group (BIRC2, BIRC3, XIAP, BIRC7), BCL2L1, TRAF1 group (TRAF1, TRAF2, TRAF3, TRAF4, TRAF5, TRAF6) and CCND1.
  MTOR activates RPS6KB1/RPS6KB2 by phosphorylation.
  BAD inhibits BCL2L1.
  132008217 [F2]/132008408 [F2] activates BDKRB2/EDNRA/EDNRB.
  BDKRB2/EDNRA/EDNRB activates GNAQ/GNA11.
  GNAQ/GNA11 activates PLCB2 group (PLCB2, PLCB3, PLCB4, PLCB1).
  PLCB2 group activates D-myo-Inositol 1,4,5-trisphosphate, Diacylglycerol and Calcium cation.
  Calcium cation activates RASGRP1 group (RASGRP1, RASGRP2, RASGRP3, RASGRP4).
  RASGRP1 group activates KRAS group (KRAS, HRAS, NRAS, 132027717 [HRAS], 132002077 [NRAS]).
  KRAS group activates ARAF/BRAF/RAF1, PIK3CD group, RASSF1 and RALGDS.
  ARAF/BRAF/RAF1 activates MAP2K1/MAP2K2 by phosphorylation.
  MAP2K1/MAP2K2 activates MAPK1/MAPK3/132008541 [ERK] by phosphorylation.
  MAPK1/MAPK3/132008541 [ERK] activates JUN, FOS, MYC, ETS1 and RPS6KA5 by phosphorylation.
  MYC induces expression of VEGFA group, CXCL8, MMP1 group (MMP1, MMP2, MMP9, 132029164 [MMP1]), CCND1 and CDK4.
  FOS induces expression of VEGFA group, CXCL8, MMP1 group, CCND1 and CDK4.
  JUN induces expression of VEGFA group, CXCL8, MMP1 group, CCND1 and CDK4.
  RPS6KA5 induces expression of MYC.
  ETS1 induces expression of VEGFA group, MMP1 group, CXCL8, CCND1 and CDK4.
  RASSF1 has lost its interaction with STK4 and CCND1.
  RALGDS activates RALB and RAC1 group (RAC1, RAC2, RAC3, RHOA).
  RAC1 group acts indirectly on MAPK10/MAPK8/MAPK9.
  RALB activates RALBP1 and PLD2/PLD1.
  PLD2/PLD1 activates Phosphatidate.
  RALBP1 inhibits CDC42 group (CDC42, RAC1, RAC2, RAC3, 132000635 [CDC42], 132017383 [CDC42]).
  Diacylglycerol activates PRKCA/PRKCB/PRKCG and RASGRP1 group.
  KNG1 activates BDKRB2/EDNRA/EDNRB.
  EDN1 activates BDKRB2/EDNRA/EDNRB.
  BCR/ABL1 activates STAT5A/132004115 [STAT5B] and GRB2.
  BCR/ABL1 activates the complex of CRK/CRKL + CBL by phosphorylation.
  The complex of CRK/CRKL + CBL activates PIK3CD group.
  STAT5A/132004115 [STAT5B] induces expression of BCL2L1 and PIM1/PIM2.
  GRB2 activates SOS2/SOS1.
  SOS2/SOS1 activates KRAS group.
  PTEN has lost its interaction with Phosphatidylinositol-3,4,5-trisphosphate.
  NKX3-1 has lost its interaction with AKT1/AKT2/AKT3.
  TERT activates DNA.
  The complex of MYC + MAX inhibits ZBTB17.
  ZBTB17 induces expression of CDKN2B.
  CDKN2B inhibits the complex of CCND1/CCND2/CCND3 + CDK4/CDK6.
  AGT activates BDKRB2/EDNRA/EDNRB.
  IL2 group (IL2, IL4, IL5, IL6, IL7, IL12A, IL12B, IL13, IL15, IL23A, EPO, IFNG, 132027540 [IL3], 132008962 [IFNA], 132009102 [IFNA], 132009158 [IFNA], 132009205 [IFNA], 132009311 [IFNA], 132024131 [IFNA], 132024132 [IFNA], 132024134 [IFNA], 132025116 [IFNA], 132025119 [IFNA], 132025120 [IFNA], 132025121 [IFNA], 132025122 [IFNA], 132025123 [IFNA], 132025124 [IFNA]) activates IL2RA group (IL2RA, IL2RB, IL2RG, IL3RA, IL4R, CSF2RB, IL5RA, IL6R, IL6ST, IL7R, IL12RB1, IL12RB2, IL13RA1, IL15RA, IL23R, EPOR, IFNAR1, IFNGR1, IFNGR2).
  IL2RA group activates JAK1/JAK2/JAK3.
  JAK1/JAK2/JAK3 activates STAT3, STAT1, STAT5A/132004115 [STAT5B] and STAT2/STAT4/STAT6 by phosphorylation.
  STAT3 induces expression of VEGFA group.
  STAT1 induces expression of VEGFA group.
  The complex of SKP2 + SKP1 group (SKP1, CUL1, RBX1, 132013173 [SKP1], 132013360 [SKP1]) inhibits CDKN1B.
  CDKN1B inhibits the complex of CDK2 + CCNE1/CCNE2.
  The complex of CDK2 + CCNE1/CCNE2 phosphorylates RB1.
  TGFA activates EGFR.
  EGFR activates PIK3CD group, JAK1/JAK2/JAK3 and PLCG1/PLCG2.
  PLCG1/PLCG2 activates Diacylglycerol and Calcium cation.
  PRKCA/PRKCB/PRKCG activates ARAF/BRAF/RAF1 and ELK1.
  PRKCA/PRKCB/PRKCG acts indirectly on KRAS group.
  Calcium cation activates PRKCA/PRKCB/PRKCG and CALML4 group (CALML4, CALM1, CALML6, CALM3, CALM2, 132015160 [CALM], 132020019 [CALM], 132020856 [CALM]).
  CALML4 group activates CAMK2D group (CAMK2D, CAMK2B, CAMK2G, CAMK2A).
  CAMK2D group indirectly activates KRAS group.
  PDGFA/PDGFB activates PDGFRA/PDGFRB.
  PDGFRA/PDGFRB activates PLCG1/PLCG2, GRB2 and PIK3CD group.
  IGF1/IGF2 activates IGF1R.
  IGF1R activates PLCG1/PLCG2, GRB2 and PIK3CD group.
  KITLG activates KIT.
  KIT activates PIK3CD group and GRB2.
  FLT3LG activates FLT3.
  FLT3 activates PIK3CD group and GRB2.
  EGF activates EGFR.
  ERBB2 activates PIK3CD group and JAK1/JAK2/JAK3.
  EML4/ALK activates JAK1/JAK2/JAK3 and PIK3CD group.
  EML4/ALK indirectly activates KRAS group.
  RASSF5 binds RASSF1.
  HGF activates MET.
  MET activates GRB2.
  FGF1 group (FGF1, FGF2, FGF7, FGF17, FGF9, FGF3, FGF4, FGF20, FGF16, FGF22, FGF8, FGF5, FGF6, FGF18, FGF10, FGF19, FGF21, FGF23) activates FGFR1 group (FGFR1, FGFR2, FGFR3, FGFR4).
  FGFR1 group activates GRB2.
  NTRK1 group (NTRK1, TPM3, TPR, TFG) acts indirectly on KRAS group.
  RET/CCDC6/NCOA4 acts indirectly on KRAS group.
  RASSF1 has lost its interaction with KRAS group.
  DAPK2/DAPK3/DAPK1 has lost its interaction with MAPK1/MAPK3/132008541 [ERK].
  PAX8/PPARG binds RXRA/RXRB/RXRG.
  Estradiol-17beta binds the complex of NCOA1/NCOA3 + FOS/JUN/SP1 + ESR1/ESR2.
  The complex of NCOA1/NCOA3 + FOS/JUN/SP1 + ESR1/ESR2 induces expression of CCND1, MYC and PPARD.
  ZBTB16/RARA induces expression of JUP and CCNA1/CCNA2.
  JUP induces expression of PPARD, MYC and CCND1.
  JUP binds TCF7 group.
  PML/RARA inhibits 132008223 [SPI1]/132008417 [SPI1].
  PML/RARA induces expression of JUP and CCNA1/CCNA2.
  132008223 [SPI1]/132008417 [SPI1] has lost its interaction with CSF3R, 132007280 [CSF2RA]/132007396 [CSF2RA] and CSF1R.
  RUNX1/RUNX1T1 inhibits 132008223 [SPI1]/132008417 [SPI1] and CEBPA.
  RUNX1/RUNX1T1 induces expression of JUP.
  RUNX1/RUNX1T1 has lost its interaction with CSF1R.
  CEBPA has lost its interaction with CSF3R, IL6, E2F1/E2F2/E2F3 and MYC.
  RUNX1 has lost its interaction with CSF1R.
  EML4/ALK activates PLCG1/PLCG2.
  Retinoate/9-cis-Retinoic acid has lost its interaction with the complex of RARB + RXRA/RXRB/RXRG.
  Estradiol-17beta binds ESR1/ESR2.

## Genes
  WNT2B (132001300): wingless-type MMTV integration site family, member 2 [K00182]
  WNT2 (132014966): wingless-type MMTV integration site family, member 2 [K00182]
  WNT3 (132003761): wingless-type MMTV integration site family, member 3 [K00312]
  WNT3A (132027458): wingless-type MMTV integration site family, member 3 [K00312]
  NQO1 (132005250): NAD(P)H dehydrogenase [quinone] 1 isoform X1 [K00355; EC 1.6.5.2]
  WNT4 (132001736): wingless-type MMTV integration site family, member 4 [K00408]
  WNT5A (132011434): wingless-type MMTV integration site family, member 5 [K00444]
  WNT5B (132019984): wingless-type MMTV integration site family, member 5 [K00444]
  WNT6 (132012885): wingless-type MMTV integration site family, member 6 [K00445]
  HMOX1 (132019277): heme oxygenase 1 [K00510; EC 1.14.14.18]
  WNT7A (132009901): wingless-type MMTV integration site family, member 7 [K00572]
  WNT7B (132019118): wingless-type MMTV integration site family, member 7 [K00572]
  GSTM3 (132000623): glutathione S-transferase Mu 3 [K00799; EC 2.5.1.18]
  132001265: glutathione S-transferase Mu 1 isoform X1 [K00799; EC 2.5.1.18]
  132001266: glutathione S-transferase Mu 1-like [K00799; EC 2.5.1.18]
  132008732: glutathione S-transferase A2-like [K00799; EC 2.5.1.18]
  MGST2 (132014776): microsomal glutathione S-transferase 2 [K00799; EC 2.5.1.18]
  132016759: glutathione S-transferase omega-2 isoform X1 [K00799; EC 2.5.1.18]
  GSTO1 (132016760): glutathione S-transferase omega-1 [K00799; EC 2.5.1.18]
  132017968: glutathione S-transferase A4 isoform X1 [K00799; EC 2.5.1.18]
  132017970: glutathione S-transferase A4-like isoform X1 [K00799; EC 2.5.1.18]
  132018624: glutathione S-transferase A2-like [K00799; EC 2.5.1.18]
  132018625: LOW QUALITY PROTEIN: glutathione S-transferase-like [K00799; EC 2.5.1.18]
  MGST1 (132020622): microsomal glutathione S-transferase 1 [K00799; EC 2.5.1.18]
  132023380: glutathione S-transferase theta-3-like isoform X1 [K00799; EC 2.5.1.18]
  GSTT2B (132023382): glutathione S-transferase theta-2B [K00799; EC 2.5.1.18]
  132023861: glutathione S-transferase theta-1 [K00799; EC 2.5.1.18]
  132023862: glutathione S-transferase theta-4 [K00799; EC 2.5.1.18]
  132023863: glutathione S-transferase theta-1-like [K00799; EC 2.5.1.18]
  MGST3 (132025733): glutathione S-transferase 3, mitochondrial [K00799; EC 2.5.1.18]
  PIK3CD (132001008): phosphatidylinositol 4,5-bisphosphate 3-kinase catalytic subunit delta isoform isoform X1 [K00922; EC 2.7.1.153]
  PIK3CB (132010495): LOW QUALITY PROTEIN: phosphatidylinositol 4,5-bisphosphate 3-kinase catalytic subunit beta isoform [K00922; EC 2.7.1.153]
  PIK3CA (132012033): phosphatidylinositol 4,5-bisphosphate 3-kinase catalytic subunit alpha isoform [K00922; EC 2.7.1.153]
  WNT9B (132004000): wingless-type MMTV integration site family, member 9 [K01064]
  WNT9A (132027456): wingless-type MMTV integration site family, member 9 [K01064]
  PTEN (132016218): phosphatidylinositol 3,4,5-trisphosphate 3-phosphatase and dual-specificity protein phosphatase PTEN [K01110; EC 3.1.3.16, 3.1.3.48, 3.1.3.67]
  PLD2 (132004469): phospholipase D2 isoform X1 [K01115; EC 3.1.4.4]
  PLD1 (132012048): phospholipase D1 isoform X1 [K01115; EC 3.1.4.4]
  PLCG1 (132021927): 1-phosphatidylinositol 4,5-bisphosphate phosphodiesterase gamma-1 isoform X1 [K01116; EC 3.1.4.11]
  132008217: prothrombin [K01313; EC 3.4.21.5]
  132008408: prothrombin [K01313; EC 3.4.21.5]
  WNT10A (132013558): wingless-type MMTV integration site family, member 10 [K01357]
  WNT10B (132020687): wingless-type MMTV integration site family, member 10 [K01357]
  WNT11 (132011974): wingless-type MMTV integration site family, member 11 [K01384]
  MMP1 (132029154): interstitial collagenase [K01388; EC 3.4.24.7]
  132029164: interstitial collagenase-like [K01388; EC 3.4.24.7]
  MMP2 (132004844): 72 kDa type IV collagenase [K01398; EC 3.4.24.24]
  MMP9 (132021985): matrix metalloproteinase-9 isoform X1 [K01403; EC 3.4.24.35]
  WNT16 (132014957): wingless-type MMTV integration site family, member 16 [K01558]
  FH (132025367): fumarate hydratase, mitochondrial isoform X1 [K01679; EC 4.2.1.2]
  APAF1 (132019338): apoptotic protease-activating factor 1 [K02084]
  APC2 (132010709): adenomatous polyposis coli protein 2 isoform X1 [K02085]
  APC (132028849): adenomatous polyposis coli protein isoform X1 [K02085]
  CDK4 (132019857): cyclin-dependent kinase 4 isoform X1 [K02089; EC 2.7.11.22]
  CDK6 (132015946): cyclin-dependent kinase 6 [K02091; EC 2.7.11.22]
  CTNNB1 (132011705): catenin beta-1 [K02105]
  AXIN1 (132027097): axin-1 isoform X1 [K02157]
  BAD (132019536): bcl2-associated agonist of cell death [K02158]
  BAX (132006078): apoptosis regulator BAX [K02159]
  BCL2 (132023669): apoptosis regulator Bcl-2 isoform X1 [K02161]
  CALML4 (131999557): calmodulin-like protein 4 [K02183]
  CALM1 (132000098): calmodulin-1 [K02183]
  CALML6 (132002170): calmodulin-like protein 6 [K02183]
  CALM3 (132005201): calmodulin-3 [K02183]
  132015160: calmodulin-1-like [K02183]
  132020019: calmodulin-like protein 3 [K02183]
  132020856: calmodulin-like [K02183]
  CALM2 (132021617): calmodulin-2 [K02183]
  CASP3 (132006389): caspase-3 [K02187; EC 3.4.22.56]
  CDK2 (132019778): cyclin-dependent kinase 2 isoform X1 [K02206; EC 2.7.11.22]
  FZD2 (132004445): frizzled-2 [K02235]
  FZD3 (132013527): frizzled-3 isoform X1 [K02329]
  DVL1 (132001712): segment polarity protein dishevelled [K02353]
  DVL2 (132003337): segment polarity protein dishevelled [K02353]
  DVL3 (132011994): segment polarity protein dishevelled [K02353]
  FZD4 (132025302): frizzled-4 [K02354]
  FADD (132017355): FAS-associated death domain protein isoform X1 [K02373]
  FZD5 (132013501): frizzled-5 [K02375]
  FZD8 (132020212): frizzled-8 [K02375]
  FZD6 (132014222): frizzled-6 [K02376]
  FZD7 (132013459): frizzled-7 [K02432]
  FZD1 (132015961): frizzled-1 [K02432]
  NFKB1 (132001757): nuclear factor NF-kappa-B p105 subunit isoform X1 [K02580]
  NOTCH1 (132024235): Notch 1 [K02599]
  TCF7 (132028516): transcription factor 7 isoform X1 [K02620]
  PIK3R3 (132000809): phosphatidylinositol 3-kinase regulatory subunit gamma isoform X1 [K02649]
  PIK3R2 (132011173): phosphatidylinositol 3-kinase regulatory subunit beta [K02649]
  PIK3R1 (132028693): phosphatidylinositol 3-kinase regulatory subunit alpha isoform X1 [K02649]
  PRKCA (132003742): protein kinase C alpha type [K02677; EC 2.7.11.13]
  ETS1 (132026034): protein C-ets-1 isoform X1 [K02678]
  HRAS (132016391): GTPase HRas isoform X1 [K02833]
  132027717: LOW QUALITY PROTEIN: ras protein let-60-like [K02833]
  132013078: frizzled-9-like [K02842]
  FZD10 (132023788): frizzled-10 [K02842]
  FZD9 (132027162): frizzled-9 [K02842]
  LRP5 (132008378): low density lipoprotein receptor-related protein 5/6 [K03068]
  LRP6 (132019493): low density lipoprotein receptor-related protein 5/6 [K03068]
  FRAT1 (132015350): frequently rearranged in advanced T-cell lymphomas 1 [K03069]
  132016662: frequently rearranged in advanced T-cell lymphomas 1 [K03069]
  GSK3B (132012195): glycogen synthase kinase-3 beta isoform X1 [K03083; EC 2.7.11.26]
  132013173: S-phase kinase-associated protein 1-like [K03094]
  132013360: S-phase kinase-associated protein 1-like [K03094]
  SKP1 (132028518): S-phase kinase-associated protein 1 [K03094]
  SOS2 (131999927): son of sevenless homolog 2 isoform X1 [K03099]
  SOS1 (132021307): son of sevenless homolog 1 isoform X1 [K03099]
  TRAF1 (132024461): TNF receptor-associated factor 1 [K03172]
  TRAF2 (132024227): TNF receptor-associated factor 2 isoform X1 [K03173; EC 2.3.2.27]
  TRAF3 (132000278): TNF receptor-associated factor 3 isoform X1 [K03174]
  TRAF6 (132021320): TNF receptor-associated factor 6 [K03175; EC 2.3.2.27]
  NTRK1 (132025841): high affinity nerve growth factor receptor [K03176; EC 2.7.10.1]
  WNT1 (132020688): wingless-type MMTV integration site family, member 1 [K03209]
  CUL1 (132015602): cullin-1 [K03347]
  POLK (132028736): DNA polymerase kappa isoform X1 [K03511; EC 2.7.7.7]
  RBX1 (132019190): E3 ubiquitin-protein ligase RBX1 [K03868; EC 2.3.2.32]
  CUL2 (132020204): cullin-2 [K03870]
  VHL (132011553): von Hippel-Lindau disease tumor suppressor isoform X1 [K03871]
  ELOC (132014092): elongin-C [K03872]
  ELOB (132026996): elongin-B [K03873]
  SKP2 (132028248): S-phase kinase-associated protein 2 [K03875]
  KNG1 (132011953): kininogen-1 isoform X1 [K03898]
  F2R (132028743): proteinase-activated receptor 1 [K03914]
  BDKRB2 (132000240): B2 bradykinin receptor isoform X1 [K03916]
  HSP90AA1 (132000270): heat shock protein HSP 90-alpha [K04079]
  132013588: LOW QUALITY PROTEIN: heat shock protein HSP 90-alpha-like [K04079]
  HSP90AB1 (132018009): heat shock protein HSP 90-beta [K04079]
  132023924: LOW QUALITY PROTEIN: heat shock protein HSP 90-alpha-like [K04079]
  AGTR1 (132012148): type-1 angiotensin II receptor [K04166]
  CXCR4 (132013919): C-X-C chemokine receptor type 4 [K04189]
  EDNRA (132000052): endothelin-1 receptor [K04197]
  EDNRB (132002518): endothelin receptor type B [K04198]
  F2RL3 (132009748): proteinase-activated receptor 4 isoform X1 [K04236]
  PTGER1 (132011082): prostaglandin E2 receptor EP1 subtype [K04258]
  PTGER2 (131999946): prostaglandin E2 receptor EP2 subtype [K04259]
  PTGER3 (132001012): prostaglandin E2 receptor EP3 subtype isoform X1 [K04260]
  PTGER4 (132028268): prostaglandin E2 receptor EP4 subtype isoform X1 [K04261]
  LPAR6 (132002996): lysophosphatidic acid receptor 6 [K04273]
  LPAR4 (132007415): lysophosphatidic acid receptor 4 [K04275]
  LPAR1 (132024516): lysophosphatidic acid receptor 1 [K04289]
  LPAR2 (132011227): lysophosphatidic acid receptor 2 [K04291]
  LPAR3 (132001071): lysophosphatidic acid receptor 3 [K04294]
  PRKACB (132001064): cAMP-dependent protein kinase catalytic subunit beta isoform X1 [K04345; EC 2.7.11.11]
  PRKACA (132011072): cAMP-dependent protein kinase catalytic subunit alpha [K04345; EC 2.7.11.11]
  GNA12 (132026441): guanine nucleotide-binding protein subunit alpha-12 [K04346]
  GNG12 (132000997): guanine nucleotide-binding protein G(I)/G(S)/G(O) subunit gamma-12 [K04347]
  132020499: guanine nucleotide-binding protein G(I)/G(S)/G(O) subunit gamma-12-like [K04347]
  RASGRP1 (131999617): RAS guanyl-releasing protein 1 isoform X1 [K04350]
  EGF (132002212): pro-epidermal growth factor [K04357]
  FGF7 (131998728): fibroblast growth factor 7 isoform X1 [K04358]
  FGF17 (131998918): fibroblast growth factor 17 isoform X1 [K04358]
  FGF9 (132002632): fibroblast growth factor 9 [K04358]
  FGF3 (132004528): fibroblast growth factor 3 [K04358]
  FGF4 (132004607): fibroblast growth factor 4 [K04358]
  FGF20 (132006489): fibroblast growth factor 20 [K04358]
  FGF16 (132007507): fibroblast growth factor 16 [K04358]
  FGF22 (132010674): fibroblast growth factor 22 isoform X1 [K04358]
  FGF8 (132015368): fibroblast growth factor 8 [K04358]
  FGF5 (132016131): fibroblast growth factor 5 [K04358]
  FGF6 (132020822): fibroblast growth factor 6 [K04358]
  FGF18 (132027828): fibroblast growth factor 18 isoform X1 [K04358]
  FGF10 (132028292): fibroblast growth factor 10 [K04358]
  PDGFA (132026405): platelet-derived growth factor subunit A isoform X1 [K04359]
  EGFR (132016105): epidermal growth factor receptor [K04361; EC 2.7.10.1]
  FGFR1 (132006317): fibroblast growth factor receptor 1 isoform X1 [K04362; EC 2.7.10.1]
  PDGFRA (132006175): platelet-derived growth factor receptor alpha [K04363; EC 2.7.10.1]
  GRB2 (132003151): growth factor receptor-bound protein 2 [K04364]
  BRAF (132015636): serine/threonine-protein kinase B-raf [K04365; EC 2.7.11.1]
  RAF1 (132011570): RAF proto-oncogene serine/threonine-protein kinase isoform X1 [K04366; EC 2.7.11.1]
  MAP2K1 (131999543): dual specificity mitogen-activated protein kinase kinase 1 [K04368; EC 2.7.12.2]
  MAP2K2 (132010799): dual specificity mitogen-activated protein kinase kinase 2 isoform X1 [K04369; EC 2.7.12.2]
  132008541: mitogen-activated protein kinase 1-like [K04371; EC 2.7.11.24]
  MAPK1 (132023779): mitogen-activated protein kinase 1 [K04371; EC 2.7.11.24]
  MAPK3 (132026755): mitogen-activated protein kinase 3 [K04371; EC 2.7.11.24]
  ELK1 (132007431): ETS domain-containing protein Elk-1 [K04375]
  MYC (132014301): myc proto-oncogene protein isoform X1 [K04377]
  FOS (132000157): protein c-Fos [K04379]
  AXIN2 (132004311): axin-2 isoform X1 [K04385]
  TGFBR2 (132011733): TGF-beta receptor type-2 isoform X1 [K04388; EC 2.7.11.30]
  FASLG (132026045): tumor necrosis factor ligand superfamily member 6 [K04389]
  FAS (132016209): tumor necrosis factor receptor superfamily member 6 [K04390]
  RAC1 (132026481): ras-related C3 botulinum toxin substrate 1 isoform X1 [K04392]
  132000635: cell division control protein 42 homolog [K04393]
  CDC42 (132001733): cell division control protein 42 homolog isoform X1 [K04393]
  132017383: cell division control protein 42 homolog [K04393]
  CASP7 (132016790): caspase-7 [K04397; EC 3.4.22.60]
  CASP8 (132013450): caspase-8 isoform X1 [K04398; EC 3.4.22.61]
  CASP9 (132001514): caspase-9 isoform X1 [K04399; EC 3.4.22.62]
  GADD45A (132000996): growth arrest and DNA damage-inducible protein GADD45 alpha [K04402]
  GADD45B (132009643): growth arrest and DNA damage-inducible protein GADD45 beta [K04402]
  GADD45G (132025201): growth arrest and DNA damage-inducible protein GADD45 gamma isoform X1 [K04402]
  STK4 (132021964): serine/threonine-protein kinase 4 [K04411]
  CRK (132004503): adapter molecule crk isoform X1 [K04438]
  CRKL (132023406): crk-like protein [K04438]
  MAPK10 (132001060): mitogen-activated protein kinase 10 isoform X1 [K04440; EC 2.7.11.24]
  MAPK8 (132016577): mitogen-activated protein kinase 8 isoform X1 [K04440; EC 2.7.11.24]
  MAPK9 (132027429): mitogen-activated protein kinase 9 isoform X1 [K04440; EC 2.7.11.24]
  RPS6KA5 (132000094): ribosomal protein S6 kinase alpha-5 isoform X1 [K04445; EC 2.7.11.1]
  JAK2 (132024863): tyrosine-protein kinase JAK2 [K04447; EC 2.7.10.2]
  JUN (132000935): transcription factor Jun [K04448]
  TP53 (132003790): cellular tumor antigen p53 isoform X1 [K04451]
  MAX (132000038): protein max isoform X1 [K04453]
  AKT1 (132000311): RAC-alpha serine/threonine-protein kinase [K04456; EC 2.7.11.1]
  AKT2 (132005674): RAC-beta serine/threonine-protein kinase isoform X1 [K04456; EC 2.7.11.1]
  AKT3 (132025379): RAC-gamma serine/threonine-protein kinase [K04456; EC 2.7.11.1]

This pathway is Pathways in cancer - Mustela nigripes (black-footed ferret).
KEGG pathway mnp05200
Class: Human Diseases > Cancer: overview
